Pathway: Non-homologous end-joining - Berkelbacteria bacterium GW2011_GWE1_39_12
KEGG pathway bbgw03450
Organism: Berkelbacteria bacterium GW2011_GWE1_39_12 (Prokaryotes > Bacteria > Bacteria incertae sedis > Bacteria candidate phyla)
The steps and any description are KEGG's general ones. This genome's genes are matched to them by orthology.
Class: Genetic Information Processing > Replication and repair

Nonhomologous end joining (NHEJ) eliminates DNA double-strand breaks (DSBs) by direct ligation. NHEJ involves binding of the KU heterodimer to double-stranded DNA ends, recruitment of DNA-PKcs (MRX complex in yeast), processing of ends, and recruitment of the DNA ligase IV (LIG4)-XRCC4 complex, which brings about ligation. A recent study shows that bacteria accomplish NHEJ using just two proteins (Ku and DNA ligase), whereas eukaryotes require many factors. NHEJ repairs DSBs at all stages of the cell cycle, bringing about the ligation of two DNA DSBs without the need for sequence homology, and so is error-prone.

[Genes]
  UT28_C0001G0604: ATP-dependent DNA ligase, DNA ligase (ATP) [K01971; EC 6.5.1.1]
  UT28_C0001G0605: hypothetical protein [K01971; EC 6.5.1.1]
  UT28_C0001G0606: repair protein, DNA end-binding protein Ku protein [K10979]
